Organism: Cardamine hirsuta
Source: MapMan bin assignment (PLAZA 5.0)

Genes assigned to this bin (5):
CARHR063370 CARHR138710 CARHR225000 CARHR214320 CARHR225010

MapMan bin: Protein modification > phosphorylation > TKL protein kinase superfamily > protein kinase (Thaumatin)
Identifier: 18.4.1.28
Parent bin: Protein modification > phosphorylation > TKL protein kinase superfamily
